# Flagellar assembly - Jeongeupia sp. HS-3
KEGG pathway jes02040
Organism: Jeongeupia sp. HS-3 (Prokaryotes > Bacteria > Betaproteobacteria > Jeongeupia)
The steps and any description are KEGG's general ones. This genome's genes are matched to them by orthology.
Class: Cellular Processes > Cell motility

Genes:
fliE (JHS3_15580): flagellar hook-basal body complex protein FliE [K02408]
fliF (JHS3_15570): flagellar M-ring protein [K02409]
fliG (JHS3_15560): flagellar motor switch protein G [K02410]
JHS3_15550: hypothetical protein [K02411]
fliI (JHS3_15540): flagellum-specific ATP synthase [K02412; EC 7.4.2.8]
fliJ (JHS3_15530): flagellar FliJ protein [K02413]
JHS3_01970: hypothetical protein [K02414]
JHS3_01980: hypothetical protein [K02415]
fliM (JHS3_01990): flagellar motor switch protein FliM [K02416]
fliN (JHS3_02000): flagellar motor switch protein [K02417]
JHS3_02010: hypothetical protein [K02418]
fliP (JHS3_02020): flagellar biosynthetic protein FliP [K02419]
fliQ (JHS3_02030): flagellar biosynthetic protein FliQ [K02420]
fliR (JHS3_02040): flagellar biosynthetic protein FliR [K02421]
flhA (JHS3_01950): flagellar biosynthesis protein FlhA [K02400]
flhB (JHS3_01960): flagellar biosynthesis protein FlhB [K02401]
JHS3_10140: hypothetical protein [K02386]
flgB (JHS3_14920): flagellar basal body rod protein FlgB [K02387]
flgC (JHS3_14910): flagellar basal-body rod protein FlgC [K02388]
JHS3_14900: basal-body rod modification protein FlgD [K02389]
flgE (JHS3_14890): flagellar hook protein FlgE [K02390]
flgF (JHS3_14880): flagellar basal-body rod protein FlgF [K02391]
flgG (JHS3_14870): flagellar basal-body rod protein FlgG [K02392]
JHS3_14860: hypothetical protein [K02393]
flgI (JHS3_14850): flagellar P-ring protein [K02394]
flgJ (JHS3_14840): flagellar rod assembly protein/muramidase FlgJ [K02395]
flgK (JHS3_14830): flagellar hook-associated protein FlgK [K02396]
flgL (JHS3_14820): flagellar hook-associated protein FlgL [K02397]
fliC (JHS3_10970): flagellin [K02406]
fliD (JHS3_10950): flagellar hook-associated protein 2 [K02407]
fliS (JHS3_10940): flagellar protein FliS [K02422]
motA-1 (JHS3_01850): flagellar motor protein [K02556]
motA (JHS3_09260): flagellar motor protein MotA [K02556]
motD (JHS3_03260): flagellar motor protein MotD [K02557]
motB (JHS3_09270): chemotaxis protein MotB [K02557]
JHS3_08510: hypothetical protein [K02398]
JHS3_08500: hypothetical protein [K02399]
JHS3_27130: cysteine ABC transporter [K02424]
alt (JHS3_17670): RNA polymerase sigma factor RpoD [K03086]
rpoN_1 (JHS3_29560): RNA polymerase sigma-54 factor [K03092]
fleR (JHS3_15590): sigma-54-dependent Fis family transcriptional regulator [K10943]
fliA (JHS3_01860): RNA polymerase sigma factor FliA [K02405]
